Pathway: EGFR tyrosine kinase inhibitor resistance - Pteronotus mesoamericanus (Parnell's mustached bat)
KEGG pathway ppam01521
Organism: Pteronotus mesoamericanus (Parnell's mustached bat) (Eukaryotes > Animals > Mammals > Chiroptera)
Projected from a reference pathway through KEGG orthologs, so not all of it need apply to this organism.
Class: Human Diseases > Drug resistance: antineoplastic

EGFR is a tyrosine kinase that participates in the regulation of cellular homeostasis. EGFR also serves as a stimulus for cancer growth. EGFR gene mutations and protein overexpression, both of which activate down- stream pathways, are associated with cancers, especially lung cancer. Several tyrosine kinase inhibitor (TKI) therapies against EGFR are currently administered and are initially effective in cancer patients who have EGFR mutations or aberrant activation of EGFR. However, the development of TKI resistance is common and results in the recurrence of tumors. Studies over the last decade have identified mechanisms that drive resistance to EGFR TKI treatment. Most outstanding mechanisms are: the secondary EGFR mutation (T790M), activation of alternative pathways (c-Met, HGF, AXL), aberrance of the downstream pathways (K-RAS mutations, loss of PTEN), impairment of the EGFR-TKIs-mediated apoptosis pathway (BCL2-like 11/BIM deletion polymorphism), histologic transformation, etc.

## Interactions and regulation (reference wiring, genes placed by orthology)
  Key: -> activation, -| inhibition, => induced expression, =| repressed expression, --- binding, -+- dissociation, ..> indirect effect, -/- lost interaction, ... state change.
  EGF -> EGFR; the complex of ERBB2 + EGFR; the complex of EGFR + ERBB3
  the complex of ERBB2 + EGFR -> JAK1/JAK2; SRC; GAB1; PLCG1/PLCG2; SHC1 group (SHC1, SHC2, SHC3, SHC4)
  SRC -> STAT3 (phosphorylation)
  JAK1/JAK2 -> STAT3 (phosphorylation)
  STAT3 --- STAT3
  GAB1 -> PIK3CD group (PIK3CD, PIK3CA, PIK3CB, PIK3R3, PIK3R1, PIK3R2)
  PIK3CD group -> Phosphatidylinositol-3,4,5-trisphosphate
  Phosphatidylinositol-3,4,5-trisphosphate -> AKT1/AKT3/AKT2
  AKT1/AKT3/AKT2 -> MTOR (phosphorylation)
  AKT1/AKT3/AKT2 -| BAD; GSK3B; FOXO3 (phosphorylation)
  FOXO3 => BCL2L11
  MTOR -> RPS6KB2/RPS6KB1 (phosphorylation)
  MTOR -| EIF4EBP1 (phosphorylation)
  RPS6KB2/RPS6KB1 -> RPS6
  EIF4EBP1 -| EIF4E1B/EIF4E2/EIF4E
  SHC1 group -> GRB2
  GRB2 -> SOS1/129064134 [SOS]
  SOS1/129064134 [SOS] -> HRAS/KRAS/NRAS
  HRAS/KRAS/NRAS -> BRAF/RAF1/ARAF
  BRAF/RAF1/ARAF -> MAP2K1/MAP2K2 (phosphorylation)
  MAP2K1/MAP2K2 -> MAPK3/MAPK1 (phosphorylation)
  MAPK3/MAPK1 -| BCL2L11 (phosphorylation)
  BCL2L11 -> BAX
  BCL2L11 -| BCL2L1; BCL2
  BCL2L1 -| BAX
  BCL2 -| BAX
  PLCG1/PLCG2 -> Diacylglycerol
  Diacylglycerol -> PRKCA/PRKCB/PRKCG
  PRKCA/PRKCB/PRKCG -> BRAF/RAF1/ARAF (indirect effect)
  EGFR -> JAK1/JAK2; SRC; GAB1; PLCG1/PLCG2; SHC1 group
  the complex of EGFR + ERBB3 -> JAK1/JAK2; SRC; GAB1; PLCG1/PLCG2; SHC1 group
  TGFA -> EGFR; the complex of ERBB2 + EGFR; the complex of EGFR + ERBB3
  Gefitinib (JP19/USAN/INN) -| EGFR (missing interaction)
  Erlotinib (INN) -| EGFR (missing interaction)
  NRG1/NRG2 -> the complex of EGFR + ERBB3; the complex of ERBB3 + ERBB2
  the complex of ERBB3 + ERBB2 -> JAK1/JAK2; SRC; GAB1; PLCG1/PLCG2; SHC1 group
  PTEN -| Phosphatidylinositol-3,4,5-trisphosphate (missing interaction)
  HGF -> the complex of MET + ERBB3; MET
  MET -> ERBB3 (phosphorylation)
  MET -> JAK1/JAK2; SRC; GAB1; PLCG1/PLCG2; SHC1 group
  the complex of MET + ERBB3 -> JAK1/JAK2; SRC; GAB1; PLCG1/PLCG2; SHC1 group
  IGF1 -> IGF1R
  IGF1R -> JAK1/JAK2; SRC; GAB1; PLCG1/PLCG2; SHC1 group
  VEGFA -> KDR
  KDR -> JAK1/JAK2; SRC; GAB1; PLCG1/PLCG2; SHC1 group
  PDGFA group (PDGFA, PDGFB, PDGFC, PDGFD) -> PDGFRA/PDGFRB
  PDGFRA/PDGFRB -> JAK1/JAK2; SRC; GAB1; PLCG1/PLCG2; SHC1 group
  NF1 -| HRAS/KRAS/NRAS (missing interaction)
  FGF2 -> FGFR2/FGFR3
  FGFR2/FGFR3 -> JAK1/JAK2; SRC; GAB1; PLCG1/PLCG2; SHC1 group
  GAS6 -> AXL
  AXL -> JAK1/JAK2; SRC; GAB1; PLCG1/PLCG2; SHC1 group
  IL6 -> IL6R
  IL6R -> JAK1/JAK2; SRC; GAB1; PLCG1/PLCG2; SHC1 group

## Genes
  PIK3CD (129075675): phosphatidylinositol 4,5-bisphosphate 3-kinase catalytic subunit delta isoform isoform X1 [K00922; EC 2.7.1.153]
  PIK3CA (129076577): phosphatidylinositol 4,5-bisphosphate 3-kinase catalytic subunit alpha isoform [K00922; EC 2.7.1.153]
  PIK3CB (129088291): phosphatidylinositol 4,5-bisphosphate 3-kinase catalytic subunit beta isoform [K00922; EC 2.7.1.153]
  PTEN (129069750): phosphatidylinositol 3,4,5-trisphosphate 3-phosphatase and dual-specificity protein phosphatase PTEN [K01110; EC 3.1.3.16, 3.1.3.48, 3.1.3.67]
  PLCG1 (129070698): 1-phosphatidylinositol 4,5-bisphosphate phosphodiesterase gamma-1 [K01116; EC 3.1.4.11]
  BAD (129068612): bcl2-associated agonist of cell death [K02158]
  BAX (129082924): apoptosis regulator BAX [K02159]
  BCL2 (129078764): apoptosis regulator Bcl-2 isoform X1 [K02161]
  PIK3R3 (129069407): phosphatidylinositol 3-kinase regulatory subunit gamma isoform X1 [K02649]
  PIK3R1 (129074590): phosphatidylinositol 3-kinase regulatory subunit alpha isoform X1 [K02649]
  PIK3R2 (129074969): phosphatidylinositol 3-kinase regulatory subunit beta [K02649]
  PRKCA (129070225): protein kinase C alpha type [K02677; EC 2.7.11.13]
  HRAS (129073113): GTPase HRas isoform X1 [K02833]
  RPS6 (129078347): 40S ribosomal protein S6 [K02991]
  GSK3B (129069640): glycogen synthase kinase-3 beta isoform X1 [K03083; EC 2.7.11.26]
  129064134: son of sevenless [K03099]
  SOS1 (129066034): son of sevenless homolog 1 isoform X1 [K03099]
  EIF4E1B (129066453): eukaryotic translation initiation factor 4E type 1B [K03259]
  EIF4E2 (129068998): eukaryotic translation initiation factor 4E type 2 isoform X1 [K03259]
  EIF4E (129085338): eukaryotic translation initiation factor 4E [K03259]
  EGF (129085287): pro-epidermal growth factor isoform X1 [K04357]
  PDGFA (129065324): platelet-derived growth factor subunit A isoform X1 [K04359]
  EGFR (129068919): epidermal growth factor receptor isoform X1 [K04361; EC 2.7.10.1]
  PDGFRA (129077631): platelet-derived growth factor receptor alpha isoform X1 [K04363; EC 2.7.10.1]
  GRB2 (129086587): growth factor receptor-bound protein 2 [K04364]
  BRAF (129062984): serine/threonine-protein kinase B-raf isoform X1 [K04365; EC 2.7.11.1]
  RAF1 (129088423): RAF proto-oncogene serine/threonine-protein kinase isoform X1 [K04366; EC 2.7.11.1]
  MAP2K1 (129064157): dual specificity mitogen-activated protein kinase kinase 1 [K04368; EC 2.7.12.2]
  MAP2K2 (129078155): dual specificity mitogen-activated protein kinase kinase 2 [K04369; EC 2.7.12.2]
  MAPK3 (129078069): mitogen-activated protein kinase 3 [K04371; EC 2.7.11.24]
  MAPK1 (129086248): mitogen-activated protein kinase 1 [K04371; EC 2.7.11.24]
  JAK2 (129078300): tyrosine-protein kinase JAK2 [K04447; EC 2.7.10.2]
  AKT1 (129066231): RAC-alpha serine/threonine-protein kinase [K04456; EC 2.7.11.1]
  AKT3 (129073033): RAC-gamma serine/threonine-protein kinase [K04456; EC 2.7.11.1]
  AKT2 (129076641): RAC-beta serine/threonine-protein kinase [K04456; EC 2.7.11.1]
  BCL2L1 (129070790): bcl-2-like protein 1 isoform X1 [K04570]
  RPS6KB2 (129068535): ribosomal protein S6 kinase beta-2 isoform X1 [K04688; EC 2.7.11.1]
  RPS6KB1 (129071563): ribosomal protein S6 kinase beta-1 isoform X1 [K04688; EC 2.7.11.1]
  STAT3 (129086937): signal transducer and activator of transcription 3 isoform X1 [K04692]
  IL6R (129062297): interleukin-6 receptor subunit alpha [K05055]
  ERBB2 (129087036): receptor tyrosine-protein kinase erbB-2 [K05083; EC 2.7.10.1]
  ERBB3 (129075763): receptor tyrosine-protein kinase erbB-3 isoform X1 [K05084; EC 2.7.10.1]
  IGF1R (129061268): insulin-like growth factor 1 receptor isoform X1 [K05087; EC 2.7.10.1]
  PDGFRB (129066549): platelet-derived growth factor receptor beta isoform X1 [K05089; EC 2.7.10.1]
  FGFR2 (129077222): fibroblast growth factor receptor 2 isoform X1 [K05093; EC 2.7.10.1]
  FGFR3 (129077479): fibroblast growth factor receptor 3 isoform X1 [K05094; EC 2.7.10.1]
  KDR (129077642): vascular endothelial growth factor receptor 2 [K05098; EC 2.7.10.1]
  MET (129063382): hepatocyte growth factor receptor isoform X1 [K05099; EC 2.7.10.1]
  AXL (129076627): AXL receptor tyrosine kinase [K05115; EC 2.7.10.1]
  IL6 (129063428): interleukin-6 [K05405]
  VEGFA (129067485): vascular endothelial growth factor A [K05448]
  PDGFC (129072575): platelet-derived growth factor C [K05450]
  PDGFD (129086014): platelet-derived growth factor D isoform X1 [K05450]
  NRG1 (129064832): pro-neuregulin-1, membrane-bound isoform isoform X1 [K05455]
  NRG2 (129066631): pro-neuregulin-2, membrane-bound isoform isoform X1 [K05456]
  IGF1 (129071377): insulin-like growth factor I isoform X1 [K05459]
  HGF (129063396): hepatocyte growth factor [K05460]
  GAS6 (129064764): growth arrest-specific 6 [K05464]
  SRC (129070719): proto-oncogene tyrosine-protein kinase Src isoform X1 [K05704; EC 2.7.10.2]
  PLCG2 (129075160): 1-phosphatidylinositol 4,5-bisphosphate phosphodiesterase gamma-2 [K05859; EC 3.1.4.11]
  SHC1 (129062405): SHC-transforming protein 1 [K06279]
  MTOR (129075656): serine/threonine-protein kinase mTOR [K07203; EC 2.7.11.1]
  EIF4EBP1 (129064817): eukaryotic translation initiation factor 4E-binding protein 1 [K07205]
  KRAS (129084969): GTPase KRas isoform X1 [K07827]
  NRAS (129063946): GTPase NRas [K07828]
  NF1 (129070273): neurofibromin isoform X1 [K08052]
  TGFA (129081363): protransforming growth factor alpha [K08774]
  ARAF (129065223): serine/threonine-protein kinase A-Raf isoform X1 [K08845; EC 2.7.11.1]
  FOXO3 (129067686): forkhead box protein O3 [K09408]
  GAB1 (129062066): GRB2-associated-binding protein 1 isoform X1 [K09593]
  JAK1 (129071023): tyrosine-protein kinase JAK1 [K11217; EC 2.7.10.2]
  BCL2L11 (129072137): bcl-2-like protein 11 isoform X1 [K16341]
  PDGFB (129077932): platelet-derived growth factor subunit B [K17386]
  SHC2 (129072430): SHC-transforming protein 2 [K17447]
  SHC3 (129082357): SHC-transforming protein 3 [K17448]
  SHC4 (129064266): SHC-transforming protein 4 [K17449]
  FGF2 (129061435): LOW QUALITY PROTEIN: fibroblast growth factor 2 [K18497]
  PRKCB (129076731): protein kinase C beta type isoform X1 [K19662; EC 2.7.11.13]
  PRKCG (129081586): protein kinase C gamma type isoform X1 [K19663; EC 2.7.11.13]

## Related pathways
  MAPK signaling pathway; ErbB signaling pathway; mTOR signaling pathway; PI3K-Akt signaling pathway; Apoptosis; JAK-STAT signaling pathway; Pancreatic cancer; Glioma; Non-small cell lung cancer
